Organism: Algoriphagus halophilus. Proteins placed by automatic annotation (unreviewed entries).

Sub-pathway: glycine from L-serine
Step 1 of 1: glycine hydroxymethyltransferase (EC 2.1.2.1). Genes: glyA (SAMN05444394_3273, A0A1N6GIN3)
  (6R)-5,10-methylene-5,6,7,8-tetrahydrofolate + glycine + H2O = (6S)-5,6,7,8-tetrahydrofolate + L-serine [RHEA:15481]

Pathway: glycine biosynthesis (amino-acid biosynthesis) in Algoriphagus halophilus.
